# LOC103330016 targets

Organism: Prunus mume
Source: PlantRegMap
Method: promoter motif matches that lie in conserved elements or pass the FunTFBS conservation filter

Targets with a functional binding site (FunTFBS) (6):
LOC103329987, LOC103325961, LOC103327764, LOC103333247, LOC103320333, LOC103340827

Targets with a motif in a conserved element (92):
LOC103319081, LOC103321472, LOC103327026, LOC103339309, LOC103331103, LOC103339016, LOC103324921, LOC103334297, LOC103321817, LOC103321927, LOC103325238, LOC103343135, LOC103330854, LOC103344659, LOC107880454, LOC103321892, LOC103339337, LOC103327655, LOC103327843, LOC107880282, LOC103332316, LOC103337868, LOC103339549, LOC103328871, LOC103321842,
LOC103343120, LOC103340866, LOC103343569, LOC103340692, LOC103320522, LOC103340807, LOC103337352, LOC103325977, LOC103325015, LOC103319626, LOC103321556, LOC103340610, LOC103341084, LOC103321557, LOC103343568, LOC103333189, LOC103343497, LOC103329105, LOC103336445, LOC103344658, LOC103333851, LOC103319563, LOC103327549, LOC103331659, LOC103339973,
LOC103330929, LOC103340694, LOC103340276, LOC103341378, LOC107881873, LOC103334387, LOC103340104, LOC103333492, LOC103325389, LOC103332872, LOC103325851, LOC103337530, LOC107881584, petN, LOC103321962, LOC103323137, LOC103320325, LOC103342147, LOC103321871, LOC103342478, LOC103331947, LOC103342607, LOC103332995, LOC103340015, LOC103340747,
LOC103325437, LOC103329118, TRNAF-GAA, LOC103330434, LOC103322822, LOC103328933, LOC103325424, LOC103332664, LOC103320792, LOC103333651, LOC103340897, LOC103337618, LOC103321590, LOC103336247, LOC103336257, LOC103329941, LOC103327647

Product: cyclic dof factor 2
